XMP biosynthesis via de novo pathway in Deinococcus deserti VCD115

Class: Purine metabolism. Proteins placed by automatic annotation (unreviewed entries).

Sub-pathway: XMP from IMP
Step 1 of 1: IMP dehydrogenase (EC 1.1.1.205). Genes: guaB (Deide_06210, C1D0U1)
  IMP + NAD(+) + H2O = XMP + NADH + H(+) [RHEA:11708]
